Organism: Methylomagnum ishizawai RS11D-Pr, genome GCF_019670005.1 (Gammaproteobacteria); 7 of 13 orthologous groups of one pathway present.

- PanB, Ketopantoate hydroxymethyltransferase (COG0413; EC 2.1.2.11): K5658_RS20685 (WP_221064931.1, 265 aa)
  (6R)-5,10-methylene-5,6,7,8-tetrahydrofolate + 3-methyl-2-oxobutanoate + H2O = 2-dehydropantoate + (6S)-5,6,7,8-tetrahydrofolate
- PanE, Ketopantoate reductase (COG1893; EC 1.1.1.169): K5658_RS06765 (WP_221066192.1, 308 aa)
  (R)-pantoate + NADP(+) = 2-dehydropantoate + NADPH + H(+)
- PanD, Aspartate 1-decarboxylase (COG0853; EC 4.1.1.11): K5658_RS19405 (WP_221064714.1, 126 aa)
  L-aspartate + H(+) = beta-alanine + CO2
- PanC, Pantothenate synthetase (pantoate--beta-alanine ligase, AMP-forming) (COG0414; EC 6.3.2.1): K5658_RS03320 (WP_221065572.1, 282 aa)
  (R)-pantoate + beta-alanine + ATP = (R)-pantothenate + AMP + diphosphate + H(+)
- CoaBC, Phosphopantothenoylcysteine synthetase (COG0452; EC 4.1.1.36;EC 6.3.2.5): K5658_RS03510 (WP_221065607.1, 401 aa)
  N-[(R)-4-phosphopantothenoyl]-L-cysteine + H(+) = (R)-4'-phosphopantetheine + CO2; (R)-4'-phosphopantothenate + L-cysteine + CTP = N-[(R)-4-phosphopantothenoyl]-L-cysteine + CMP + diphosphate + H(+)
- CoaD, Phosphopantetheine adenylyltransferase (COG0669; EC 2.7.7.3): K5658_RS17825 (WP_221064437.1, 164 aa)
  (R)-4'-phosphopantetheine + ATP + H(+) = 3'-dephospho-CoA + diphosphate
- CoaE, Dephospho-CoA kinase (COG0237; EC 2.7.1.24): K5658_RS09255 (WP_221066649.1, 207 aa)
  3'-dephospho-CoA + ATP = ADP + CoA + H(+)
Not found in this genome: GadA (COG0076), aPPS (COG1701), CoaA (COG1072), PanK (COG5146), PoK (COG1829), CAB4 (COG1019)

Pathway or system: Pantothenate/CoA biosynthesis.
